One subsystem of Path2Models BMID000000140230, a genome-scale metabolic model of Candida dubliniensis (strain CD36 / ATCC MYA-646 / CBS 7987 / NCPF 3949 / NRRL Y-17841): 23 reactions and 34 genes.
The model assigns no subsystems; reactions are grouped by the KEGG pathway of their KEGG reaction, so a group may be only a fragment of its pathway. Arrows are two-way because the pipeline did not curate directions.

- D-fructofuranose 1,6-bisphosphate(4-) <=> D-glyceraldehyde 3-phosphate + glycerone phosphate in the intracellular. D-fructose-1,6-bisphosphate D-glyceraldehyde-3-phosphate-lyase (glycerone-phosphate-forming) (EC 4.1.2.13), encoded by FBA1 [CD36_41650].
- H(+) + ADP + glycerone phosphate <=> ATP + glycerone in the intracellular. ATP:glycerone phosphotransferase (EC 2.7.1.29), encoded by DAK2 [CD36_08670].
- H(+) + D-fructofuranose 1,6-bisphosphate(4-) + ADP <=> ATP + beta-D-fructofuranose 6-phosphate(2-) in the intracellular. ATP:D-fructose-6-phosphate 1-phosphotransferase (EC 2.7.1.11), encoded by PFK1 [CD36_54420] or PFK2 [CD36_71630] or FBP1 [CD36_87700].
- H2O + D-fructofuranose 1,6-bisphosphate(4-) <=> beta-D-fructofuranose 6-phosphate(2-) + phosphate in the intracellular. D-Fructose-1,6-bisphosphate 1-phosphohydrolase (EC 3.1.3.11), encoded by FBP1 [CD36_87700] or PFK1 [CD36_54420] or PFK2 [CD36_71630].
- diphosphate(3-) + AMP + acetyl-CoA(4-) <=> CoA + acetate + ATP in the intracellular. Acetate:CoA ligase (AMP-forming) (EC 6.2.1.1), encoded by ACS2 [CD36_04040] or ACS1 [CD36_24410].
- 2-oxoglutarate + O-phospho-L-serine <=> 3-phospho-hydroxypyruvate + L-glutamate in the intracellular. 3-Phosphoserine:2-oxoglutarate aminotransferase (EC 2.6.1.52), encoded by SER1 [CD36_20600].
- H(+) + NADH(2-) + 3-phospho-hydroxypyruvate <=> 3-phospho-D-glycerate + NAD(+) in the intracellular. 3-Phospho-D-glycerate:NAD+ 2-oxidoreductase (EC 1.1.1.95), encoded by SER33 [CD36_11260].
- 3-phospho-D-glycerate <=> 2-phospho-D-glycerate in the intracellular. 2-Phospho-D-glycerate 2,3-phosphomutase (EC 5.4.2.1, 5.4.2.4), encoded by CD36_00450 or GPM2 [CD36_04070] or GPM1 [CD36_18020] or CD36_21690 or CD36_22050.
- H2O + phosphoenolpyruvate <=> 2-phospho-D-glycerate in the intracellular. 2-phospho-D-glycerate hydro-lyase (phosphoenolpyruvate-forming) (EC 4.2.1.11), encoded by ENO1 [CD36_08010].
- H(+) + NADH(2-) + oxaloacetate <=> NAD(+) + (S)-malate in the intracellular. (S)-malate:NAD+ oxidoreductase (EC 1.1.1.299, 1.1.1.37, 1.1.1.38), encoded by MDH1-3 [CD36_24490] or MDH1 [CD36_25650] or MDH1-1 [CD36_41790].
- formate + NAD(+) <=> NADH(2-) + CO(2) in the intracellular. Formate:NAD+ oxidoreductase (EC 1.2.1.2), encoded by FDH1 [CD36_30420] or CD36_53500.
- H(+) + CO(2) + reduced ferredoxin + acetyl-CoA(4-) <=> CoA + oxidized ferredoxin + pyruvate in the intracellular. pyruvate:ferredoxin 2-oxidoreductase (CoA-acetylating) (EC 1.2.7.-, 1.2.7.1), encoded by LPD1 [CD36_33030] or PDB1 [CD36_43720] or PDA1 [CD36_46580] or LAT1 [CD36_71470].
- H2O + pyruvate + ATP <=> 2 H(+) + AMP + phosphoenolpyruvate + phosphate in the intracellular. ATP:pyruvate,water phosphotransferase (EC 2.7.9.2), encoded by CDC19 [CD36_19920].
- H(+) + oxaloacetate + phosphate <=> CO(2) + H2O + phosphoenolpyruvate in the intracellular. phosphate:oxaloacetate carboxy-lyase (adding phosphate;phosphoenolpyruvate-forming) (EC 4.1.1.31), encoded by PCK1 [CD36_25230].
- H(+) + NADH(2-) + S-formylglutathionate(1-) <=> S-(hydroxymethyl)glutathione(1-) + NAD(+) in the intracellular. S-(hydroxymethyl)glutathione dehydrogenase (EC 1.-.-.-, 1.1.1.284), encoded by FDH3 [CD36_35225].
- H(+) + NADH(2-) + formaldehyde <=> methanol + NAD(+) in the intracellular. methanol:NAD+ oxidoreductase (EC 1.1.1.244), encoded by CAT1 [CD36_06380].
- hydrogen peroxide + formaldehyde <=> methanol + dioxygen in the intracellular. Methanol:oxygen oxidereductase (EC 1.1.3.13), encoded by CAT1 [CD36_06380].
- 2 H(+) + 2 ferrocytochrome c + formaldehyde <=> methanol + 2 ferricytochrome c in the intracellular. methanol:ferricytochrome-c oxidoreductase (EC 1.1.2.7), encoded by CAT1 [CD36_06380].
- H2O + O-phospho-L-serine <=> L-serine + phosphate in the intracellular. O-phospho-L-serine phosphohydrolase (EC 3.1.3.2, 3.1.3.26, 3.1.3.3, 3.1.3.8), encoded by SER2 [CD36_17680].
- L-serine + glyoxylate <=> glycine + 3-hydroxypyruvate in the intracellular. L-Serine:glyoxylate aminotransferase (EC 2.6.1.45), encoded by CD36_64910 or SHM2 [CD36_64270] or SHM1 [CD36_72980].
- (6R)-5,10-methylenetetrahydrofolate + H2O + glycine <=> L-serine + (6S)-5,6,7,8-tetrahydrofolate in the intracellular. 5,10-Methylenetetrahydrofolate:glycine hydroxymethyltransferase (EC 2.1.2.1), encoded by SHM2 [CD36_64270] or SHM1 [CD36_72980] or GCV1 [CD36_62730].
- H2O + glycine + 5,10-methylenetetrahydromethanopterin(3-) <=> L-serine + 5,6,7,8-tetrahydromethanopterin(3-) in the intracellular. 5,10-methylenetetrahydromethanopterin:glycine hydroxymethyltransferase (EC 2.1.2.-, 2.1.2.1), encoded by SHM2 [CD36_64270] or SHM1 [CD36_72980].
- H2O + S-formylglutathionate(1-) <=> H(+) + formate + glutathione in the intracellular. S-Formylglutathione hydrolase (EC 3.1.2.12), encoded by CD36_34840.

Genes: FBA1, ENO1, CD36_00450, GPM2, GPM1, CD36_21690, CD36_22050, PFK1, PFK2, FBP1, ACS2, ACS1, MDH1-3, MDH1, MDH1-1, CD36_64910, SHM2, SHM1, SER33, SER1, SER2, GCV1, DAK2, FDH1, CD36_53500, CD36_34840, FDH3, CAT1, LPD1, PDB1, PDA1, LAT1, PCK1, CDC19

Subsystem: Methane metabolism